A KEGG organism pathway
Organism: Azoarcus sp. DD4 (Prokaryotes > Bacteria > Betaproteobacteria > Azoarcus)
Derived from the reference map by orthology, which does not show that the pathway is active here.

Reaction sequence 1 (genes listed for only part of it)
(1) Toluene => Benzyl alcohol. Benzyl alcohol + 2 Oxidized ferredoxin + H2O <=> Toluene + Oxygen + 2 Reduced ferredoxin + 2 H+ (R02550, EC 1.14.13.-). Catalysed by toluene monooxygenase system protein A: CJ010_11520; toluene monooxygenase system protein B: CJ010_11515; toluene monooxygenase system ferredoxin subunit: CJ010_11510, CJ010_16420; toluene monooxygenase system protein D: CJ010_11505; toluene monooxygenase system protein E: CJ010_11500; toluene monooxygenase electron transfer component: CJ010_11495.
(2) Benzyl alcohol => Benzaldehyde. Reaction R01763. No gene is listed for this step.
(3) Benzaldehyde => Benzoate. Benzaldehyde + NAD+ + H2O <=> Benzoate + NADH + H+ (R01419, EC 1.2.1.28). Catalysed by benzaldehyde dehydrogenase (NAD): CJ010_15400.

Further reactions
* Toluene => o-Cresol. Toluene + Oxygen + NADH + H+ <=> o-Cresol + NAD+ + H2O (R03560, EC 1.14.13.243). Catalysed by phenol/toluene 2-monooxygenase (NADH) P3/A3: CJ010_12205, CJ010_15255; phenol/toluene 2-monooxygenase (NADH) P1/A1: CJ010_12195, CJ010_15265; phenol/toluene 2-monooxygenase (NADH) P2/A2: CJ010_12200, CJ010_15260; phenol/toluene 2-monooxygenase (NADH) P4/A4: CJ010_12210, CJ010_15250; phenol/toluene 2-monooxygenase (NADH) P5/A5: CJ010_12215, CJ010_15245; phenol/toluene 2-monooxygenase (NADH) P0/A0: CJ010_12190, CJ010_15270.
* o-Cresol => 2,3-Dihydroxytoluene. o-Cresol + Oxygen + NADH + H+ <=> 2,3-Dihydroxytoluene + NAD+ + H2O (R03608, EC 1.14.13.243). Catalysed by phenol/toluene 2-monooxygenase (NADH) P3/A3: CJ010_12205, CJ010_15255; phenol/toluene 2-monooxygenase (NADH) P1/A1: CJ010_12195, CJ010_15265; phenol/toluene 2-monooxygenase (NADH) P2/A2: CJ010_12200, CJ010_15260; phenol/toluene 2-monooxygenase (NADH) P4/A4: CJ010_12210, CJ010_15250; phenol/toluene 2-monooxygenase (NADH) P5/A5: CJ010_12215, CJ010_15245; phenol/toluene 2-monooxygenase (NADH) P0/A0: CJ010_12190, CJ010_15270.
* Toluene => 3-Cresol. Toluene + Oxygen + NADPH + H+ <=> 3-Cresol + NADP+ + H2O (R03562, EC 1.14.13.-). Catalysed by toluene monooxygenase system protein A: CJ010_11520; toluene monooxygenase system protein B: CJ010_11515; toluene monooxygenase system ferredoxin subunit: CJ010_11510, CJ010_16420; toluene monooxygenase system protein D: CJ010_11505; toluene monooxygenase system protein E: CJ010_11500; toluene monooxygenase electron transfer component: CJ010_11495.
* 3-Hydroxybenzaldehyde => 3-Hydroxybenzoate. 3-Hydroxybenzaldehyde + NAD+ + H2O <=> 3-Hydroxybenzoate + NADH + H+ (R07667, EC 1.2.1.28). Catalysed by benzaldehyde dehydrogenase (NAD): CJ010_15400.
* Toluene => 4-Cresol. Toluene + NADH + H+ + Oxygen <=> 4-Cresol + NAD+ + H2O (R05666, EC 1.14.13.236). Catalysed by toluene monooxygenase system protein A: CJ010_11520; toluene monooxygenase system protein B: CJ010_11515; toluene monooxygenase system ferredoxin subunit: CJ010_11510, CJ010_16420; toluene monooxygenase system protein D: CJ010_11505; toluene monooxygenase system protein E: CJ010_11500; toluene monooxygenase electron transfer component: CJ010_11495.
* 4-Cresol => 4-Hydroxybenzaldehyde. 4-Cresol + 4 Oxidized azurin + H2O <=> 4-Hydroxybenzaldehyde + 4 Reduced azurin + 4 H+ (R02675, EC 1.17.9.1). Catalysed by 4-cresol dehydrogenase (hydroxylating) flavoprotein subunit: CJ010_19535.
* 4-Hydroxybenzaldehyde => 4-Hydroxybenzoate. 4-Hydroxybenzaldehyde + NAD+ + H2O <=> 4-Hydroxybenzoate + NADH + H+ (R01293, EC 1.2.1.28). Catalysed by benzaldehyde dehydrogenase (NAD): CJ010_15400.
* 3-Chloro-2-methyldienelactone => 3-Chloro-2-methylmaleylacetate. 3-Chloro-2-methyldienelactone + H2O <=> 3-Chloro-2-methylmaleylacetate (R09220, EC 3.1.1.45). Catalysed by carboxymethylenebutenolidase: CJ010_02675, CJ010_16890, CJ010_11285.
* 2-Chloro-5-methyl-cis-dienelactone => 2-Chloro-5-methylmaleylacetate. 2-Chloro-5-methyl-cis-dienelactone + H2O <=> 2-Chloro-5-methylmaleylacetate (R09222, EC 3.1.1.45). Catalysed by carboxymethylenebutenolidase: CJ010_02675, CJ010_16890, CJ010_11285.
* 2,4-Dimethylphenol => 4-Hydroxy-3-methylbenzaldehyde. 2,4-Dimethylphenol + 4 Oxidized azurin + H2O <=> 4-Hydroxy-3-methylbenzaldehyde + 4 Reduced azurin + 4 H+ (R11194, EC 1.17.9.1). Catalysed by 4-cresol dehydrogenase (hydroxylating) flavoprotein subunit: CJ010_19535.

The pathway described above: Toluene degradation - Azoarcus sp. DD4
KEGG pathway azr00623
Class: Metabolism > Xenobiotics biodegradation and metabolism
